Organism: Sedimentitalea arenosa. Proteins placed by automatic annotation (unreviewed entries).

Sub-pathway: AMP from IMP
Step 1 of 2: adenylosuccinate synthase (EC 6.3.4.4). Genes: purA (JF290_01350, A0A8J7IJ25)
  IMP + L-aspartate + GTP = N(6)-(1,2-dicarboxyethyl)-AMP + GDP + phosphate + 2 H(+) [RHEA:15753]
Step 2 of 2: adenylosuccinate lyase (EC 4.3.2.2). Genes: JF290_04085 (A0A8J7IMX8)
  (2S)-2-[5-amino-1-(5-phospho-beta-D-ribosyl)imidazole-4-carboxamido]succinate = 5-amino-1-(5-phospho-beta-D-ribosyl)imidazole-4-carboxamide + fumarate [RHEA:23920]
  N(6)-(1,2-dicarboxyethyl)-AMP = fumarate + AMP [RHEA:16853]

Pathway: AMP biosynthesis via de novo pathway (purine metabolism) in Sedimentitalea arenosa.
